# Cell cycle organisation > DNA replication > maturation > ribonuclease H2 complex

Organism: Oropetium thomaeum
Source: MapMan bin assignment (PLAZA 5.0)

Cell cycle organisation > DNA replication > maturation > ribonuclease H2 complex > subunit B (1):
Ot_Chr6_g22780

Cell cycle organisation > DNA replication > maturation > ribonuclease H2 complex > subunit C (1):
Ot_Chr1_g18301

Identifier: 13.2.4.1
Parent bin: Cell cycle organisation > DNA replication > maturation
Child terms with annotated genes: Cell cycle organisation > DNA replication > maturation > ribonuclease H2 complex > subunit B (1); Cell cycle organisation > DNA replication > maturation > ribonuclease H2 complex > subunit C (1)
